MapMan bin: Cellular respiration > oxidative phosphorylation > alternative NAD(P)H dehydrogenase activities > alternative oxidase (AOx)
Species: Oryza alta
Database: MapMan bin assignment (PLAZA 5.0)
Identifier: 2.4.2.2
Parent bin: Cellular respiration > oxidative phosphorylation > alternative NAD(P)H dehydrogenase activities

Genes assigned to this bin (7):
- GWHGAZTO018025
- GWHGAZTO020280
- GWHGAZTO031254
- GWHGAZTO031255
- GWHGAZTO071919
- GWHGAZTO080952
- GWHGAZTO080953
